Organism: Pseudomonas mangiferae. Proteins placed by automatic annotation (unreviewed entries).

Sub-pathway: alpha-ribazole from 5,6-dimethylbenzimidazole
Step 1 of 2: nicotinate-nucleotide--dimethylbenzimidazole phosphoribosyltransferase (EC 2.4.2.21). Genes: cobT (FM069_05975, A0A553H2M0)
  5,6-dimethylbenzimidazole + nicotinate beta-D-ribonucleotide = alpha-ribazole 5'-phosphate + nicotinate + H(+) [RHEA:11196]

Pathway: alpha-ribazole biosynthesis (nucleoside biosynthesis) in Pseudomonas mangiferae.
